AMP biosynthesis via de novo pathway in Mycobacterium nebraskense

Class: Purine metabolism. Proteins placed by automatic annotation (unreviewed entries).

Sub-pathway: AMP from IMP
Step 1 of 2: adenylosuccinate synthase (EC 6.3.4.4). Genes: purA (AWC17_12160, A0A0F5N635)
  IMP + L-aspartate + GTP = N(6)-(1,2-dicarboxyethyl)-AMP + GDP + phosphate + 2 H(+) [RHEA:15753]
Step 2 of 2: adenylosuccinate lyase (EC 4.3.2.2). Genes: AWC17_16985 (A0A1X1YXE4)
  (2S)-2-[5-amino-1-(5-phospho-beta-D-ribosyl)imidazole-4-carboxamido]succinate = 5-amino-1-(5-phospho-beta-D-ribosyl)imidazole-4-carboxamide + fumarate [RHEA:23920]
  N(6)-(1,2-dicarboxyethyl)-AMP = fumarate + AMP [RHEA:16853]
